# Arginine biosynthesis - Saccharobesus litoralis
KEGG pathway cate00220
Organism: Saccharobesus litoralis (Prokaryotes > Bacteria > other Gammaproteobacteria > Saccharobesus)
The steps and any description are KEGG's general ones. This genome's genes are matched to them by orthology.
Class: Metabolism > Amino acid metabolism

Ornithine biosynthesis, glutamate => ornithine (module M00028, complete in this genome):
Step 1: L-Glutamate => N-Acetyl-L-glutamate. Acetyl-CoA + L-Glutamate <=> CoA + N-Acetyl-L-glutamate (R00259, EC 2.3.1.1). Catalysed by glutamate N-acetyltransferase / amino-acid N-acetyltransferase: argJ (C2869_19750); argininosuccinate lyase / amino-acid N-acetyltransferase: C2869_08610; amino-acid N-acetyltransferase: C2869_08615.
Step 2: N-Acetyl-L-glutamate => N-Acetyl-L-glutamate 5-phosphate. ATP + N-Acetyl-L-glutamate <=> ADP + N-Acetyl-L-glutamate 5-phosphate (R02649, EC 2.7.2.8). Catalysed by acetylglutamate kinase: argB (C2869_08595).
Step 3: N-Acetyl-L-glutamate 5-phosphate => N-Acetyl-L-glutamate 5-semialdehyde. N-Acetyl-L-glutamate 5-semialdehyde + Orthophosphate + NADP+ <=> N-Acetyl-L-glutamate 5-phosphate + NADPH + H+ (R03443, EC 1.2.1.38). Catalysed by N-acetyl-gamma-glutamyl-phosphate reductase: C2869_08590.
Step 4: N-Acetyl-L-glutamate 5-semialdehyde => N-Acetylornithine. N-Acetylornithine + 2-Oxoglutarate <=> N-Acetyl-L-glutamate 5-semialdehyde + L-Glutamate (R02283, EC 2.6.1.11). Catalysed by acetylornithine/N-succinyldiaminopimelate aminotransferase: C2869_19105.
Step 5: N-Acetylornithine <=> L-Ornithine. N-Acetylornithine + L-Glutamate <=> L-Ornithine + N-Acetyl-L-glutamate (R02282, EC 2.3.1.35). Catalysed by glutamate N-acetyltransferase / amino-acid N-acetyltransferase: argJ.

Arginine biosynthesis, ornithine => arginine (module M00844, complete in this genome):
Step 1: Carbamoyl phosphate + L-Ornithine => L-Citrulline. Carbamoyl phosphate + L-Ornithine <=> Orthophosphate + L-Citrulline (R01398, EC 2.1.3.3). Catalysed by ornithine carbamoyltransferase: C2869_08600.
Step 2: L-Citrulline + L-Aspartate => N-(L-Arginino)succinate. ATP + L-Citrulline + L-Aspartate <=> AMP + Diphosphate + N-(L-Arginino)succinate (R01954, EC 6.3.4.5). Catalysed by argininosuccinate synthase: C2869_08605.
Step 3: N-(L-Arginino)succinate => L-Arginine + Fumarate. N-(L-Arginino)succinate <=> Fumarate + L-Arginine (R01086, EC 4.3.2.1). Catalysed by argininosuccinate lyase / amino-acid N-acetyltransferase: C2869_08610.

Ornithine-ammonia cycle (module M00978, partly present):
Step 1: Ammonia => L-Glutamine. ATP + L-Glutamate + Ammonia <=> ADP + Orthophosphate + L-Glutamine (R00253, EC 6.3.1.2). Catalysed by glutamine synthetase: glnA (C2869_08880).
Step 2: L-Glutamine => Carbamoyl phosphate. 2 ATP + L-Glutamine + HCO3- + H2O <=> 2 ADP + Orthophosphate + L-Glutamate + Carbamoyl phosphate (R00575, EC 6.3.5.5). Catalysed by carbamoyl-phosphate synthase large subunit: carB (C2869_11795); carbamoyl-phosphate synthase small subunit: C2869_11790.
Step 3: Carbamoyl phosphate => L-Citrulline. Reaction R01398 (C2869_08600), as in step 1 of module M00844.
Step 4: L-Citrulline => N-(L-Arginino)succinate. Reaction R01954 (C2869_08605), as in step 2 of module M00844.
Step 5: N-(L-Arginino)succinate => L-Arginine. Reaction R01086 (C2869_08610), as in step 3 of module M00844.
Step 6: L-Arginine => CO2 + Ammonia. Reaction R13308. No gene is listed for this step.

Further reactions:
- L-Glutamate <=> Ammonia. L-Glutamate + NAD+ + H2O <=> 2-Oxoglutarate + Ammonia + NADH + H+ (R00243, EC 1.4.1.2). Catalysed by glutamate dehydrogenase: C2869_14460.
- L-Glutamine => Ammonia. L-Glutamine + H2O <=> L-Glutamate + Ammonia (R00256, EC 6.3.5.5). Catalysed by carbamoyl-phosphate synthase large subunit: carB; carbamoyl-phosphate synthase small subunit: C2869_11790.
- Urea => Ammonia + HCO3-. Urea + 2 H2O <=> HCO3- + 2 Ammonia (R13420, EC 3.5.1.5). Catalysed by urease subunit alpha: ureC (C2869_20765); urease subunit beta: C2869_20760; urease subunit gamma: C2869_20755.
- 2-Oxoglutarate => L-Glutamate. L-Alanine + 2-Oxoglutarate <=> Pyruvate + L-Glutamate (R00258, EC 2.6.1.2). Catalysed by alanine-synthesizing transaminase: C2869_02805.
- 2-Oxoglutarate => L-Glutamate. L-Aspartate + 2-Oxoglutarate <=> Oxaloacetate + L-Glutamate (R00355, EC 2.6.1.1). Catalysed by aspartate aminotransferase: C2869_12465.

Modules complete in this genome:
- Ornithine biosynthesis, glutamate => ornithine (M00028)
- Arginine biosynthesis, ornithine => arginine (M00844)
